One subsystem of EMBL GEMs Aeromonas schubertii WL1483, a genome-scale metabolic model of Aeromonas schubertii WL1483: 12 reactions and 18 genes.
The model file names no subsystems; reactions are grouped by the subsystem or pathway that their identifiers have in BiGG, VMH, KEGG or MetaCyc, so a group may be only a fragment of its pathway.

- Fumarate + Menaquinol 8 => Menaquinone 8 + Succinate in the cytosol. Fumarate reductase, encoded by WP_050667333.1 and WP_050667334.1 and WP_060584036.1 and WP_060584038.1.
- ATP + CoA + Succinate <=> ADP + Phosphate + Succinyl-CoA in the cytosol. Succinyl-CoA synthetase (ADP-forming) (EC 6.2.1.5), encoded by WP_042028888.1 and WP_050664811.1.
- 2-Demethylmenaquinol 8 + Fumarate => 2-Demethylmenaquinone 8 + Succinate in the cytosol. Fumarate reductase (EC 1.3.99.1), encoded by WP_050667333.1 and WP_050667334.1 and WP_060584036.1 and WP_060584038.1.
- Fumarate + H2O <=> L-Malate in the cytosol. Fumarase (EC 4.2.1.2), encoded by WP_060586308.1.
- L-Malate + NAD+ <=> H+ + NADH + Oxaloacetate in the cytosol. Malate dehydrogenase (EC 1.1.1.37), encoded by WP_060583703.1.
- Acetyl-CoA + H2O + Oxaloacetate => Citrate + CoA + H+ in the cytosol. Citrate synthase (EC 2.3.3.3), encoded by WP_050664805.1.
- Citrate <=> Isocitrate in the cytosol. Aconitase (EC 4.2.1.3), encoded by WP_060587245.1.
- Cis-Aconitate + H2O <=> Isocitrate in the cytosol. Aconitase (half-reaction B, Isocitrate hydro-lyase) (EC 4.2.1.3), encoded by WP_060587245.1.
- Isocitrate + NADP+ <=> 2-Oxoglutarate + CO2 + NADPH in the cytosol. Isocitrate dehydrogenase (NADP) (EC 1.1.1.42), encoded by WP_050665862.1.
- 2-Oxoglutarate + CoA + NAD+ => CO2 + NADH + Succinyl-CoA in the cytosol. 2-Oxogluterate dehydrogenase (EC 2.3.1.61), encoded by WP_050666607.1 and WP_060586026.1 and WP_060586027.1.
- Citrate <=> Cis-Aconitate + H2O in the cytosol. Aconitase (half-reaction A, Citrate hydro-lyase) (EC 4.2.1.3), encoded by WP_060587245.1.
- FADH2 + Fumarate => FAD + Succinate in the cytosol. Succinate dehydrogenase (EC 1.3.5.1), encoded by WP_005358676.1 and WP_050664808.1 and WP_060586024.1 and WP_060586025.1.

Genes: WP_060587245.1, WP_050666607.1, WP_060586026.1, WP_060586027.1, WP_050664805.1, WP_050667333.1, WP_050667334.1, WP_060584036.1, WP_060584038.1, WP_060586308.1, WP_050665862.1, WP_060583703.1, WP_005358676.1, WP_050664808.1, WP_060586024.1, WP_060586025.1, WP_042028888.1, WP_050664811.1

Subsystem: Citric Acid Cycle